Gut microbiome atlas model msp_0049: Valine, leucine and isoleucine biosynthesis
Organism: unclassified Lachnoclostridium (metagenomic species pangenome msp_0049)
12 reactions.
The model file names no subsystems; reactions are grouped by the subsystem or pathway that their identifiers have in BiGG, VMH, KEGG or MetaCyc, so a group may be only a fragment of its pathway.

- NADH + CO2 + 2-Oxobutyrate <=> NAD + D-erythro-3-Methylmalate in the cytosol. rxn00735 (EC 1.1.1.85), no gene assigned.
- H2O + Citraconate <=> D-erythro-3-Methylmalate in the cytosol. rxn02751, no gene assigned.
- H2O + Acetyl-CoA + 3-Methyl-2-oxobutanoate => CoA + H+ + 2-Isopropylmalate in the cytosol. 3-Carboxy-3-hydroxy-4-methylpentanoate 3-methyl-2-oxobutanoate-lyase (EC 2.3.3.13, 4.1.3.12), no gene assigned.
- 2-Isopropylmalate <=> H2O + 2-Isopropylmaleate in the cytosol. 2-Isopropylmalate hydro-lyase (EC 4.2.1.33), no gene assigned.
- 3-Isopropylmalate <=> H2O + 2-Isopropylmaleate in the cytosol. 3-Isopropylmalate hydro-lyase (EC 4.2.1.33), no gene assigned.
- D-Citramalate <=> H2O + Citraconate in the cytosol. (R)-2-Methylmalate hydro-lyase (EC 4.2.1.35), no gene assigned.
- NAD + 3-Isopropylmalate <=> NADH + H+ + 2-isopropyl-3-oxosuccinate in the cytosol. 3-Isopropylmalate:NAD+ oxidoreductase (EC 1.1.1.85), no gene assigned.
- NADPH + H+ + 2-Oxo-3-hydroxyisovalerate => NADP + 2,3-Dihydroxy-isovalerate in the cytosol. (R)-2,3-Dihydroxy-3-methylbutanoate:NADP+ oxidoreductase (EC 1.1.1.86), no gene assigned.
- Pyruvate + H+ + 2-Oxobutyrate => CO2 + 2-Aceto-2-hydroxybutanoate in the cytosol. 2-aceto-2-hydroxybutanoate synthase (EC 4.1.3.18), no gene assigned.
- 2-Aceto-2-hydroxybutanoate <=> (R)-3-Hydroxy-3-methyl-2-oxopentanoate in the cytosol. (S)-2-Aceto-2-hydroxybutanoate:NADP+ oxidoreductase (isomerizing) (EC 1.1.1.86, 5.4.99.3), no gene assigned.
- NADPH + H+ + (R)-3-Hydroxy-3-methyl-2-oxopentanoate => NADP + 2,3-Dihydroxy-3-methylvalerate in the cytosol. (R)-2,3-Dihydroxy-3-methylpentanoate:NADP+ oxidoreductase (EC 1.1.1.86), no gene assigned.
- 2,3-Dihydroxy-3-methylvalerate => H2O + 3MOP in the cytosol. (R)-2,3-Dihydroxy-3-methylpentanoate hydro-lyase (EC 4.2.1.9), no gene assigned.